RNA biosynthesis > DNA-dependent RNA polymerase (Pol) complexes > Pol II catalytic components > subunit 1
Eragrostis curvula, MapMan bin assignment (PLAZA 5.0)

Identifier: 15.1.2.1
Parent bin: RNA biosynthesis > DNA-dependent RNA polymerase (Pol) complexes > Pol II catalytic components

Genes assigned to this bin (5):
EJB05_53735, EJB05_27013, EJB05_27675, EJB05_54316, EJB05_09241
